tRNA modification in Halanaeroarchaeum sulfurireducens HSR2

Genome GCF_001011115.1 (Euryarchaeota); 28 of 67 orthologous groups present.

- DusA, tRNA-dihydrouridine synthase (COG0042; EC 1.3.1.91): HLASF_RS08170 (WP_050048849.1, 244 aa)
- MiaB, tRNA A37 methylthiotransferase MiaB (COG0621; EC 2.8.4.3): HLASF_RS09295 (WP_050049055.1, 417 aa)
- TsaC, tRNA A37 threonylcarbamoyladenosine synthetase subunit TsaC/SUA5/YrdC (COG0009; EC 2.7.7.87): HLASF_RS00510 (WP_050047469.1, 202 aa)
- TsaD, tRNA A37 threonylcarbamoyltransferase TsaD (COG0533; EC 2.3.1.234): HLASF_RS09625 (WP_050049111.1, 523 aa)
- Bud32, tRNA A37 threonylcarbamoyltransferase component Bud32 (COG3642): HLASF_RS09625 (WP_050049111.1, 523 aa)
- Pcc1, tRNA A37 threonylcarbamoyladenosine modification (KEOPS) complex,  Pcc1 subunit (COG2892): HLASF_RS02785 (WP_050047870.1, 81 aa)
- Trm11, tRNA G10 N-methylase Trm11 (COG1041; EC 2.1.1.214): HLASF_RS09980 (WP_050049173.1, 321 aa)
- CCA1, tRNA nucleotidyltransferase (CCA-adding enzyme) (COG1746; EC 2.7.7.72): HLASF_RS02290 (WP_079977762.1, 450 aa)
- Cgi121, tRNA threonylcarbamoyladenosine modification (KEOPS) complex,  Cgi121 subunit (COG1617): HLASF_RS00175 (WP_079977740.1, 172 aa)
- Gcd14, tRNA A58 N-methylase Trm61 (COG2519; EC 2.1.1.220): HLASF_RS03530 (WP_079977851.1, 238 aa)
- Pus10, tRNA U54 and U55 pseudouridine synthase Pus10 (COG1258; EC 5.4.99.25): HLASF_RS00900 (WP_050047543.1, 426 aa)
- SEN2, tRNA splicing endonuclease subunit SEN34 (COG1676; EC 4.6.1.16): HLASF_RS09870 (WP_050049153.1, 344 aa)
- Tgt, Queuine/archaeosine tRNA-ribosyltransferase (COG0343; EC 2.4.2.29): HLASF_RS09525 (WP_050049095.1, 504 aa)
- TiaS, tRNA(Ile2) C34 agmatinyltransferase TiaS (COG1571; EC 6.3.4.22): HLASF_RS01120 (WP_050049279.1, 403 aa)
- TilS, tRNA(Ile)-lysidine synthase TilS/MesJ or tRNA-C32 2-thiocytidine synthase TtcA (COG0037; EC 6.3.4.19;EC 2.8.1.-): HLASF_RS02645 (WP_050049304.1, 320 aa)
- TmcA, tRNA(Met) C34 N-acetyltransferase TmcA (COG1444; EC 2.3.1.193): HLASF_RS06980 (WP_148561330.1, 746 aa)
- Trm4, tRNA-C34 or C48 C5-methylase Trm4/Trm9 (COG0144; EC:2.1.1.229;EC 2.1.1.-): HLASF_RS03705 (WP_050048042.1, 302 aa)
- Trm5, tRNA-G37 N-methylase Trm5 (COG2520; EC 2.1.1.228): HLASF_RS05355 (WP_050048333.1, 327 aa), HLASF_RS10190 (WP_050049210.1, 344 aa)
- Trm7, tRNA-C32/G34 (ribose-2'-O)-methylase Trm7 (COG0293; EC 2.1.1.205): HLASF_RS10050 (WP_050049392.1, 256 aa)
- TrmJ, tRNA-C32,U32 (ribose-2'-O)-methylase TrmJ or a related methyltransferase (COG0565; EC 2.1.1.200): HLASF_RS05290 (WP_050048320.1, 237 aa)
- TrmO, tRNA (Thr-GGU) A37 N6-methylase (COG1720; EC 2.1.1.-): HLASF_RS03845 (WP_050048067.1, 149 aa), HLASF_RS06120 (WP_050048476.1, 124 aa), HLASF_RS11765 (WP_200899161.1, 352 aa)
- TrmY, tRNA pseudouridine-54 N-methylase (COG1901; EC 2.1.1.257): HLASF_RS00910 (WP_050047545.1, 198 aa)
- Trm1, tRNA-G26 N,N-dimethylase Trm1 (COG1867; EC 2.1.1.216): HLASF_RS09760 (WP_050049137.1, 369 aa)
- TruA, tRNA-U38,U39,U40 pseudouridine synthase TruA (COG0101; EC 5.4.99.12): HLASF_RS00800 (WP_050047523.1, 270 aa)
- TruB, tRNA-U55 pseudouridine synthase TruB (COG0130; EC 5.4.99.25): HLASF_RS08530 (WP_050048910.1, 291 aa)
- TruD, tRNA(Glu) U13 pseudouridine synthase TruD (COG0585; EC 5.4.99.27): HLASF_RS02805 (WP_050047874.1, 439 aa)
- Tyw1, Wyosine [tRNA(Phe)-imidazoG37] synthetase (COG0731; EC 4.1.3.44): HLASF_RS01060 (WP_050047572.1, 309 aa), HLASF_RS05095 (WP_050048286.1, 318 aa)
- , Predicted subunit of tRNA(5-methylaminomethyl-2-thiouridylate) methyltransferase (COG2117): HLASF_RS00790 (WP_050047521.1, 200 aa)
Not found in this genome: MiaA (COG0324), MiaE (COG4445), TsaB (COG1214), TsaE (COG0802), TcdA (COG1179), TrmB (COG0220), TrmD (COG0336), MnmA (COG0482), MnmC (COG4121), MnmE (COG0486), MnmG (COG0445), PcnB (COG0617), QueA (COG0809), QueC (COG0603), QueD (COG0720), QueE (COG0602), QueFC (COG0780), QueG (COG1600), SelU (COG2603), SpoU (COG0566), TadA (COG0590), Tan1 (COG1818), RluF (COG1187), Thg1 (COG4021), TmcAL (COG1323), Trl1 (COG5324), TrmA (COG2265), TrmFO (COG1206), Dcm (COG0270), CmoB (COG0500), CmoM (COG2227), TapT (COG1187), TrmK (COG2384), TrmL (COG0219), TrmN6 (COG4123), TrmR (COG4122), Trm10 (COG2419), Trm14 (COG0116), Tyw3 (COG1590)
